MapMan bin: Protein translocation > endoplasmic reticulum > co-translational insertion system > accessory component Sec62
Species: Calamus simplicifolius
Database: MapMan bin assignment (PLAZA 5.0)
Identifier: 23.3.1.4
Parent bin: Protein translocation > endoplasmic reticulum > co-translational insertion system

Genes assigned to this bin (1):
- CALSI_Maker00031123
